Organism: Oryza alta
Source: MapMan bin assignment (PLAZA 5.0)

Genes assigned to this bin (2):
- GWHGAZTO021590
- GWHGAZTO073205

MapMan bin: Solute transport > porins > outer membrane porin (OEP21)
Identifier: 24.4.2
Parent bin: Solute transport > porins
